MapMan bin: Vesicle trafficking > endocytic trafficking > ESCRT-mediated sorting > ESCRT-I complex
Species: Davidia involucrata
Database: MapMan bin assignment (PLAZA 5.0)
Identifier: 22.4.1.1
Parent bin: Vesicle trafficking > endocytic trafficking > ESCRT-mediated sorting
Child terms with annotated genes: Vesicle trafficking > endocytic trafficking > ESCRT-mediated sorting > ESCRT-I complex > component VPS23 (2); Vesicle trafficking > endocytic trafficking > ESCRT-mediated sorting > ESCRT-I complex > component VPS28 (2); Vesicle trafficking > endocytic trafficking > ESCRT-mediated sorting > ESCRT-I complex > component VPS37 (2); Vesicle trafficking > endocytic trafficking > ESCRT-mediated sorting > ESCRT-I complex > auxiliary VPS23-interacting component SH3P2 (4)

Vesicle trafficking > endocytic trafficking > ESCRT-mediated sorting > ESCRT-I complex > component VPS23 (2):
- Dinv31525
- Dinv31988

Vesicle trafficking > endocytic trafficking > ESCRT-mediated sorting > ESCRT-I complex > component VPS28 (2):
- Dinv39811
- Dinv40502

Vesicle trafficking > endocytic trafficking > ESCRT-mediated sorting > ESCRT-I complex > component VPS37 (2):
- Dinv37357
- Dinv35835

Vesicle trafficking > endocytic trafficking > ESCRT-mediated sorting > ESCRT-I complex > auxiliary VPS23-interacting component SH3P2 (4):
- Dinv23467
- Dinv31809
- Dinv39483
- Dinv42010
